1,4-dihydroxy-2-naphthoate biosynthesis in Rubritalea profundi

Class: Quinol/quinone metabolism. Proteins placed by automatic annotation (unreviewed entries).

Sub-pathway: 1,4-dihydroxy-2-naphthoate from chorismate
Step 6 of 7: 1,4-dihydroxy-2-naphthoyl-CoA synthase (EC 4.1.3.36). Genes: menB (BSZ32_10370, A0A2S7U7S3)
  2-succinylbenzoyl-CoA + H(+) = 1,4-dihydroxy-2-naphthoyl-CoA + H2O [RHEA:26562]
